UDP-alpha-D-glucuronate biosynthesis in Mycobacterium heidelbergense

Class: Nucleotide-sugar biosynthesis. Proteins placed by automatic annotation (unreviewed entries).

Sub-pathway: UDP-alpha-D-glucuronate from UDP-alpha-D-glucose
Step 1 of 1: UDP-glucose 6-dehydrogenase (EC 1.1.1.22). Genes: BST25_21350 (A0A1X0DAV0)
  UDP-alpha-D-glucose + 2 NAD(+) + H2O = UDP-alpha-D-glucuronate + 2 NADH + 3 H(+) [RHEA:23596]
